# Cytoskeleton > microfilament network > actin organisation

Organism: Cyanidioschyzon merolae
Source: MapMan bin assignment (Mercator4 X4, Ensembl Plants 39)

Cytoskeleton > microfilament network > actin organisation > CAP1 regulator protein (1):
- CYME_CMM165C (similar to adenylyl cyclase-associated protein CAP2)

Identifier: 20.2.3
Parent bin: Cytoskeleton > microfilament network
Child terms with annotated genes: Cytoskeleton > microfilament network > actin organisation > CAP1 regulator protein (1)
